# Vesicle trafficking > post-Golgi trafficking > clathrin coated vesicle (CCV) machinery > AP-5 cargo adaptor complex

Organism: Selaginella moellendorffii
Source: MapMan bin assignment (PLAZA 5.0)

Vesicle trafficking > post-Golgi trafficking > clathrin coated vesicle (CCV) machinery > AP-5 cargo adaptor complex > large subunit zeta (AP5Z) (1):
- SMO115G0345

Vesicle trafficking > post-Golgi trafficking > clathrin coated vesicle (CCV) machinery > AP-5 cargo adaptor complex > large subunit beta (AP5B) (1):
SMO367G0101

Vesicle trafficking > post-Golgi trafficking > clathrin coated vesicle (CCV) machinery > AP-5 cargo adaptor complex > medium subunit mu (AP5M) (1):
SMO115G0172

Identifier: 22.3.1.6
Parent bin: Vesicle trafficking > post-Golgi trafficking > clathrin coated vesicle (CCV) machinery
Child terms with annotated genes: Vesicle trafficking > post-Golgi trafficking > clathrin coated vesicle (CCV) machinery > AP-5 cargo adaptor complex > large subunit zeta (AP5Z) (1); Vesicle trafficking > post-Golgi trafficking > clathrin coated vesicle (CCV) machinery > AP-5 cargo adaptor complex > large subunit beta (AP5B) (1); Vesicle trafficking > post-Golgi trafficking > clathrin coated vesicle (CCV) machinery > AP-5 cargo adaptor complex > medium subunit mu (AP5M) (1)
